Terpenoid backbone biosynthesis in Lactobacillus sp.
Subsystem of Lactobacillus sp. strain OTU4228 (Tjmoutinho/Lactobacillus), a genome-scale metabolic model of Lactobacillus sp.. It holds 9 reactions and 8 genes.
The model file names no subsystems; reactions are grouped by the subsystem or pathway that their identifiers have in BiGG, VMH, KEGG or MetaCyc, so a group may be only a fragment of its pathway.

1. ATP:(R)-mevalonate 5-phosphotransferase (rxn01607_c), EC 2.7.1.36
   ATP + Mevalonic acid ⇌ ADP + H+ + 5-phosphomevalonate  (cytosol)
   Genes: 1591_._6_._peg_._1118 or 1591_._6_._peg_._1895

2. ATP:(R)-5-phosphomevalonate phosphotransferase (rxn02322_c), EC 2.7.4.2
   ATP + H+ + 5-phosphomevalonate ⇌ ADP + 5-diphosphomevalonate  (cytosol)
   Genes: 1591_._6_._peg_._1120

3. ATP:(R)-5-diphosphomevalonate carboxy-lyase (adding ATP; isopentenyl-diphosphate-forming) (rxn00829_c), EC 4.1.1.33
   ATP + 5-diphosphomevalonate → ADP + Phosphate + CO2 + Isopentenyldiphosphate  (cytosol)
   Genes: 1591_._6_._peg_._1119

4. Isopentenyl-diphosphate delta3-delta2-isomerase (rxn00830_c), EC 5.3.3.2
   Isopentenyldiphosphate ⇌ DMAPP  (cytosol)
   Genes: 1591_._6_._peg_._1121

5. Dimethylallyl-diphosphate:isopentenyl-diphosphate (rxn01213_c), EC 2.5.1.1
   Isopentenyldiphosphate + DMAPP → PPi + H+ + Geranyldiphosphate  (cytosol)
   Genes: 1591_._6_._peg_._1299

6. Geranyl-diphosphate:isopentenyl-diphosphate geranyltrans-transferase (rxn01466_c), EC 2.5.1.10
   Isopentenyldiphosphate + Geranyldiphosphate → PPi + H+ + Farnesyldiphosphate  (cytosol)
   Genes: 1591_._6_._peg_._1299 or 1591_._6_._peg_._1299

7. Undecaprenyl diphosphate synthase (rxn09345_c), EC 2.5.1.31
   8 Isopentenyldiphosphate + Farnesyldiphosphate ⇌ 8 PPi + 8 H+ + Bactoprenyl diphosphate  (cytosol)
   Genes: 1591_._6_._peg_._1236

8. (2E,6E)-farnesyl-diphosphate:isopentenyl-diphosphate farnesyltranstransferase (adding 3 isopentenyl units) (rxn13477_c), EC 2.5.1.83
   3 Isopentenyldiphosphate + Farnesyldiphosphate → 3 PPi + 3 H+ + all-trans-Hexaprenyl diphosphate  (cytosol)

9. (R)-Mevalonate:NAD+ oxidoreductase (CoA-acetylating) (rxn01500_c), EC 1.1.1.88
   2 NAD + CoA + Mevalonic acid ⇌ 2 NADH + 2 H+ + HMG-CoA  (cytosol)
   Genes: 1591_._6_._peg_._549